# Methane metabolism - Rhodococcus koreensis
KEGG pathway rko00680
Organism: Rhodococcus koreensis (Prokaryotes > Bacteria > Actinomycetota > Rhodococcus)
Genes are placed on KEGG's reference pathway by orthology. The organism may not use every step.
Class: Metabolism > Energy metabolism

Methane is metabolized principally by methanotrophs and methanogens in the global carbon cycle. Methanotrophs consume methane as the only source of carbon, while methanogens produce methane as a metabolic byproduct. Methylotrophs, which are microorganisms that can obtain energy for growth by oxidizing one-carbon compounds, such as methanol and methane, are situated between methanotrophs and methanogens. Methanogens can obtain energy for growth by converting a limited number of substrates to methane under anaerobic conditions. Three types of methanogenic pathways are known: CO2 to methane, methanol to methane, and acetate to methane. Methanogens use 2-mercaptoethanesulfonate (CoM; coenzyme M) as the terminal methyl carrier in methanogenesis and have four enzymes for CoM biosynthesis. Coenzyme B-Coenzyme M heterodisulfide reductase (Hdr), requiring for the final reaction steps of methanogenic pathway, is divided into two types: cytoplasmic HdrABC in most methanogens and membrane-bound HdrED in Methanosarcina species. In methanotrophs and methyltrophs methane is oxidized to form formaldehyde, which is at the diverging point for further oxidation to CO2 for energy source and assimilation for biosynthesis. There are three pathways that convert formaldehyde to C2 or C3 compounds: serine pathway, ribulose monophosphate pathway, and xylulose monophosphate pathway. The first two pathways are found in prokaryotes and the third is found in yeast. As a special case of methylotrophs, various amines can be used as carbon sources in trimethylamine metabolism.

[Formaldehyde assimilation, ribulose monophosphate pathway (module M00345, complete in this genome)]
1. D-Ribulose 5-phosphate + Formaldehyde <=> D-arabino-Hex-3-ulose 6-phosphate (R05338, EC 4.1.2.43). Catalysed by 3-hexulose-6-phosphate synthase: JWS14_16845, JWS14_41255.
2. D-arabino-Hex-3-ulose 6-phosphate <=> D-Fructose 6-phosphate (R05339, EC 5.3.1.27). Catalysed by 6-phospho-3-hexuloisomerase: JWS14_16850, JWS14_41250.
3. D-Fructose 6-phosphate => D-Fructose 1,6-bisphosphate. ATP + D-Fructose 6-phosphate <=> ADP + D-Fructose 1,6-bisphosphate (R00756, EC 2.7.1.11). Catalysed by 6-phosphofructokinase 2: JWS14_01050; ATP-dependent phosphofructokinase / diphosphate-dependent phosphofructokinase: JWS14_35140.
4. D-Fructose 1,6-bisphosphate <=> D-Glyceraldehyde 3-phosphate. D-Fructose 1,6-bisphosphate <=> Glycerone phosphate + D-Glyceraldehyde 3-phosphate (R01068, EC 4.1.2.13). Catalysed by fructose-bisphosphate aldolase, class II: fbaA (JWS14_30325); fructose-bisphosphate aldolase / 2-amino-3,7-dideoxy-D-threo-hept-6-ulosonate synthase: JWS14_15760, JWS14_20865.

[Serine biosynthesis, glycerate-3P => serine (module M00020, complete in this genome)]
1. 3-Phospho-D-glycerate => 3-Phosphonooxypyruvate. 3-Phospho-D-glycerate + NAD+ <=> 3-Phosphonooxypyruvate + NADH + H+ (R01513, EC 1.1.1.95). Catalysed by D-3-phosphoglycerate dehydrogenase / 2-oxoglutarate reductase: JWS14_03260, JWS14_29345, JWS14_35190.
2. 3-Phosphonooxypyruvate => O-Phospho-L-serine. O-Phospho-L-serine + 2-Oxoglutarate <=> 3-Phosphonooxypyruvate + L-Glutamate (R04173, EC 2.6.1.52). Catalysed by phosphoserine aminotransferase: JWS14_27530.
3. O-Phospho-L-serine => L-Serine. O-Phospho-L-serine + H2O <=> L-Serine + Orthophosphate (R00582, EC 3.1.3.3). Catalysed by phosphoserine phosphatase: serB (JWS14_34980).

[F420 biosynthesis, archaea (module M00378, partly present)]
1. 5-Amino-6-(1-D-ribitylamino)uracil => 5-Amino-5-(4-hydroxybenzyl)-6-(D-ribitylimino)-5,6-dihydrouracil. 5-Amino-6-(1-D-ribitylamino)uracil + L-Tyrosine + S-Adenosyl-L-methionine <=> 5-Amino-5-(4-hydroxybenzyl)-6-(D-ribitylimino)-5,6-dihydrouracil + Iminoglycine + L-Methionine + 5'-Deoxyadenosine (R12161, EC 2.5.1.147). Catalysed by FO synthase: JWS14_25800, JWS14_32470.
2. 5-Amino-5-(4-hydroxybenzyl)-6-(D-ribitylimino)-5,6-dihydrouracil => 7,8-Didemethyl-8-hydroxy-5-deazariboflavin. 5-Amino-5-(4-hydroxybenzyl)-6-(D-ribitylimino)-5,6-dihydrouracil + S-Adenosyl-L-methionine <=> 7,8-Didemethyl-8-hydroxy-5-deazariboflavin + Ammonia + L-Methionine + 5'-Deoxyadenosine (R12162, EC 4.3.1.32). Catalysed by FO synthase: JWS14_25800, JWS14_32470.
3. New starting compound: (2S)-2-Phospholactate => (2S)-Lactyl-2-diphospho-5'-guanosine. (2S)-2-Phospholactate + GTP <=> (2S)-Lactyl-2-diphospho-5'-guanosine + Diphosphate (R09397, EC 2.7.7.68). Catalysed by 2-phospho-L-lactate/phosphoenolpyruvate guanylyltransferase: cofC (JWS14_25805), cofC (JWS14_35265).
4. (2S)-Lactyl-2-diphospho-5'-guanosine + 7,8-Didemethyl-8-hydroxy-5-deazariboflavin => Coenzyme F420-0. 7,8-Didemethyl-8-hydroxy-5-deazariboflavin + (2S)-Lactyl-2-diphospho-5'-guanosine <=> Coenzyme F420-0 + GMP (R09398, EC 2.7.8.28). Catalysed by LPPG:FO 2-phospho-L-lactate transferase: JWS14_25815, JWS14_34325.
5. Coenzyme F420-0 => Coenzyme F420-1. Coenzyme F420-0 + GTP + L-Glutamate <=> Coenzyme F420-1 + GDP + Orthophosphate (R09399, EC 6.3.2.31). Catalysed by dehydro coenzyme F420 reductase / coenzyme F420-0:L-glutamate ligase / coenzyme F420-1:gamma-L-glutamate ligase: JWS14_25820, JWS14_34320.
6. Coenzyme F420-1 => Coenzyme F420. Coenzyme F420-1 + GTP + L-Glutamate <=> Coenzyme F420 + GDP + Orthophosphate (R09400, EC 6.3.2.34). Catalysed by dehydro coenzyme F420 reductase / coenzyme F420-0:L-glutamate ligase / coenzyme F420-1:gamma-L-glutamate ligase: JWS14_25820, JWS14_34320.

[Further reactions]
- Glycine => L-Serine. 5,10-Methylenetetrahydrofolate + Glycine + H2O <=> Tetrahydrofolate + L-Serine (R00945, EC 2.1.2.1). Catalysed by glycine hydroxymethyltransferase: JWS14_09315, JWS14_15255, JWS14_16780, JWS14_32030, JWS14_48115.
- 2-Phospho-D-glycerate <=> Phosphoenolpyruvate. 2-Phospho-D-glycerate <=> Phosphoenolpyruvate + H2O (R00658, EC 4.2.1.11). Catalysed by enolase 1/2/3: eno (JWS14_31600).
- Phosphoenolpyruvate => Oxaloacetate. Orthophosphate + Oxaloacetate <=> H2O + Phosphoenolpyruvate + CO2 (R00345, EC 4.1.1.31). Catalysed by phosphoenolpyruvate carboxylase: ppc (JWS14_37585).
- Oxaloacetate => (S)-Malate. (S)-Malate + NAD+ <=> Oxaloacetate + NADH + H+ (R00342, EC 1.1.1.37). Catalysed by malate dehydrogenase: JWS14_33970.
- 5,10-Methylenetetrahydromethanopterin => 5-Methyl-5,6,7,8-tetrahydromethanopterin. 5,10-Methylenetetrahydromethanopterin + Reduced coenzyme F420 <=> 5-Methyl-5,6,7,8-tetrahydromethanopterin + Coenzyme F420 (R04464, EC 1.5.98.2). Catalysed by 5,10-methylenetetrahydromethanopterin reductase: JWS14_25785, JWS14_45920.
- Acetate <=> Acetyl phosphate. ATP + Acetate <=> ADP + Acetyl phosphate (R00315, EC 2.7.2.1). Catalysed by acetate kinase: JWS14_11470.
- Acetyl phosphate <=> Acetyl-CoA. Acetyl-CoA + Orthophosphate <=> CoA + Acetyl phosphate (R00230, EC 2.3.1.8). Catalysed by phosphate acetyltransferase: pta (JWS14_11475).
- Acetate <=> Acetyl-CoA. ATP + Acetate + CoA <=> AMP + Diphosphate + Acetyl-CoA (R00235, EC 6.2.1.1). Catalysed by acetyl-CoA synthetase: JWS14_08285, JWS14_14520, JWS14_16195, acs (JWS14_23460), JWS14_25760, acs (JWS14_29385), JWS14_35710.
- (2R)-O-Phospho-3-sulfolactate => (2R)-3-Sulfolactate. (2R)-O-Phospho-3-sulfolactate + H2O <=> (2R)-3-Sulfolactate + Orthophosphate (R05789, EC 3.1.3.71). Catalysed by 2-phosphosulfolactate phosphatase: JWS14_36145.
- (2R)-3-Sulfolactate => 3-Sulfopyruvate. (2R)-3-Sulfolactate + NAD+ <=> 3-Sulfopyruvate + NADH + H+ (R07136, EC 1.1.1.37). Catalysed by malate dehydrogenase: JWS14_33970.
- D-Fructose 1,6-bisphosphate => D-Fructose 6-phosphate. D-Fructose 1,6-bisphosphate + H2O <=> D-Fructose 6-phosphate + Orthophosphate (R00762, EC 3.1.3.11). Catalysed by fructose-1,6-bisphosphatase II: glpX (JWS14_32060).
- L-Serine => 5,10-Methylenetetrahydromethanopterin. L-Serine + 5,6,7,8-Tetrahydromethanopterin <=> 5,10-Methylenetetrahydromethanopterin + Glycine + H2O (R09099, EC 2.1.2.1). Catalysed by glycine hydroxymethyltransferase: JWS14_09315, JWS14_15255, JWS14_16780, JWS14_32030, JWS14_48115.
- 2-Phospho-D-glycerate <=> 3-Phospho-D-glycerate (R01518, EC 5.4.2.11). Catalysed by 2,3-bisphosphoglycerate-dependent phosphoglycerate mutase: JWS14_10575.
- Phosphoenolpyruvate => Enolpyruvoyl-2-diphospho-5'-guanosine. Phosphoenolpyruvate + GTP <=> Enolpyruvoyl-2-diphospho-5'-guanosine + Diphosphate (R12646, EC 2.7.7.105). Catalysed by 2-phospho-L-lactate/phosphoenolpyruvate guanylyltransferase: cofC.
- Enolpyruvoyl-2-diphospho-5'-guanosine + 7,8-Didemethyl-8-hydroxy-5-deazariboflavin => Dehydro coenzyme F420-0. Enolpyruvoyl-2-diphospho-5'-guanosine + 7,8-Didemethyl-8-hydroxy-5-deazariboflavin <=> GMP + Dehydro coenzyme F420-0 (R12648, EC 2.7.8.28). Catalysed by LPPG:FO 2-phospho-L-lactate transferase: JWS14_25815, JWS14_34325.
- Dehydro coenzyme F420-0 => Coenzyme F420-0. Coenzyme F420-0 + FMN <=> Dehydro coenzyme F420-0 + Reduced FMN (R12720, EC 1.3.8.17). Catalysed by dehydro coenzyme F420 reductase / coenzyme F420-0:L-glutamate ligase / coenzyme F420-1:gamma-L-glutamate ligase: JWS14_25820, JWS14_34320.
- Pyruvate => Phosphoenolpyruvate. ATP + Pyruvate + H2O <=> AMP + Phosphoenolpyruvate + Orthophosphate (R00199, EC 2.7.9.2). Catalysed by pyruvate, water dikinase: ppsA (JWS14_01055), JWS14_49605.
- Coenzyme F420 => Reduced coenzyme F420. Coenzyme F420 + Hydrogen <=> Reduced coenzyme F420 (R03025, EC 1.12.98.1). Catalysed by coenzyme F420 hydrogenase subunit beta: JWS14_29705.
- Formaldehyde => Formate + Methanol. 2 Formaldehyde + H2O <=> Formate + Methanol (R00614, EC 1.2.98.1). Catalysed by formaldehyde dismutase / methanol dehydrogenase: mdo (JWS14_33040).
- S-(Hydroxymethyl)glutathione => S-Formylglutathione. S-(Hydroxymethyl)glutathione + NAD+ <=> S-Formylglutathione + NADH + H+ (R06983, EC 1.1.1.284). Catalysed by S-(hydroxymethyl)glutathione dehydrogenase / alcohol dehydrogenase: JWS14_06250, JWS14_20680, JWS14_42700, JWS14_43045, JWS14_45605.
- Methylamine => N-Methyl-L-glutamate. Methylamine + L-Glutamate <=> Ammonia + N-Methyl-L-glutamate (R01586, EC 2.1.1.21). Catalysed by methylamine---glutamate N-methyltransferase subunit A: JWS14_14845; methylamine---glutamate N-methyltransferase subunit B: JWS14_14840; methylamine---glutamate N-methyltransferase subunit C: JWS14_14835.
- Dimethylamine => Methylamine. Dimethylamine + H2O + Electron-transferring flavoprotein <=> Methylamine + Formaldehyde + Reduced electron-transferring flavoprotein (R01588, EC 1.5.8.1). Catalysed by dimethylamine/trimethylamine dehydrogenase: JWS14_09075.
- Trimethylamine => Dimethylamine. Trimethylamine + H2O + Electron-transferring flavoprotein <=> Dimethylamine + Formaldehyde + Reduced electron-transferring flavoprotein (R02511, EC 1.5.8.2). Catalysed by dimethylamine/trimethylamine dehydrogenase: JWS14_09075.

[Compounds on the reference map, across all species]
CO2; Pyruvate; Acetyl-CoA; Acetate; Oxaloacetate; Glycine; Glyoxylate; Formate; L-Serine; Formaldehyde; Phosphoenolpyruvate; L-Tyrosine; D-Fructose 6-phosphate; Tetrahydrofolate; Glycerone phosphate; D-Glyceraldehyde 3-phosphate; Methanol; 5,10-Methylenetetrahydrofolate; (S)-Malate; Hydroxypyruvate; Glycerone; 3-Phospho-D-glycerate; D-Ribulose 5-phosphate; Methylamine; Acetyl phosphate; D-Xylulose 5-phosphate; CO; D-Glycerate; 2-Oxoadipate; D-Fructose 1,6-bisphosphate; Tyramine; Dimethylamine; Trimethylamine; Sulfoacetaldehyde; 2-Phospho-D-glycerate; Methanofuran; Coenzyme F420; Formylmethanofuran; O-Phospho-L-serine; S-Formylglutathione; N-Methyl-L-glutamate; Reduced coenzyme F420; Trimethylamine N-oxide; 5,6,7,8-Tetrahydromethanopterin; 5-Formyl-5,6,7,8-tetrahydromethanopterin; Methane; 3-Phosphonooxypyruvate; Coenzyme M; 2-(Methylthio)ethanesulfonate; 5,10-Methenyltetrahydromethanopterin; L-Malyl-CoA; 5,10-Methylenetetrahydromethanopterin; 5-Methyl-5,6,7,8-tetrahydromethanopterin; Coenzyme B; 5-Amino-6-(1-D-ribitylamino)uracil; Coenzyme M 7-mercaptoheptanoylthreonine-phosphate heterodisulfide; 3-Sulfopyruvate; D-arabino-Hex-3-ulose 6-phosphate; (2R)-O-Phospho-3-sulfolactate; (2R)-3-Sulfolactate; S-(Hydroxymethyl)glutathione; (R)-(Homo)2-citrate; 2-Oxopimelate; 2-Oxosuberate; 7-Oxoheptanoic acid; 7-Mercaptoheptanoic acid; 7-Mercaptoheptanoylthreonine; (-)-threo-Iso(homo)2-citrate; (R)-(Homo)3-citrate; (-)-threo-Iso(homo)3-citrate; 5-Methyl-H4SPT; Tetrahydrosarcinapterin; Coenzyme F420-3; Coenzyme F420-1; Coenzyme F420-0; 7,8-Didemethyl-8-hydroxy-5-deazariboflavin; (2S)-Lactyl-2-diphospho-5'-guanosine; (2S)-2-Phospholactate; cis-(Homo)2-aconitate; cis-(Homo)3-aconitate; gamma-Glutamyltyramine; (5-Formylfuran-3-yl)methyl phosphate; [5-(Aminomethyl)furan-3-yl]methyl phosphate; [5-(Aminomethyl)furan-3-yl]methyl diphosphate; (4-{4-[2-(gamma-L-Glutamylamino)ethyl]phenoxymethyl}furan-2-yl)methanamine; 5-Amino-5-(4-hydroxybenzyl)-6-(D-ribitylimino)-5,6-dihydrouracil; Dehydro coenzyme F420-0; Enolpyruvoyl-2-diphospho-5'-guanosine

[Modules complete in this genome]
- Serine biosynthesis, glycerate-3P => serine (M00020)
- Formaldehyde assimilation, ribulose monophosphate pathway (M00345)

[Related pathways]
- Glycolysis / Gluconeogenesis; Pentose phosphate pathway; Glycine, serine and threonine metabolism; Lysine biosynthesis; Glyoxylate and dicarboxylate metabolism; Riboflavin metabolism; Folate biosynthesis; Nitrogen metabolism; Sulfur metabolism
